Organism: Salvia bowleyana
Source: MapMan bin assignment (PLAZA 5.0)

Genes assigned to this bin (4):
SalBow3G2082, SalBow3G4566, SalBow4G1993, SalBow5G2864

MapMan bin: RNA processing > pre-mRNA splicing > spliceosome-associated non-snRNP factor activities > splicing factor (RS31/40/41)
Identifier: 16.2.6.3
Parent bin: RNA processing > pre-mRNA splicing > spliceosome-associated non-snRNP factor activities
